# Folate biosynthesis - Comamonas aquatica
KEGG pathway caqt00790
Organism: Comamonas aquatica (Prokaryotes > Bacteria > Betaproteobacteria > Comamonas)
Derived from the reference map by orthology, which does not show that the pathway is active here.
Class: Metabolism > Metabolism of cofactors and vitamins

## Tetrahydrofolate biosynthesis, GTP => THF (module M00126, complete in this genome)
1. GTP => Formamidopyrimidine nucleoside triphosphate. GTP + H2O <=> Formamidopyrimidine nucleoside triphosphate (R00428, EC 3.5.4.16). Catalysed by GTP cyclohydrolase IA: KAQ61_00925.
2. Formamidopyrimidine nucleoside triphosphate => 2,5-Diaminopyrimidine nucleoside triphosphate. Formamidopyrimidine nucleoside triphosphate + H2O <=> 2,5-Diaminopyrimidine nucleoside triphosphate + Formate (R05046, EC 3.5.4.16). Catalysed by GTP cyclohydrolase IA: KAQ61_00925.
3. 2,5-Diaminopyrimidine nucleoside triphosphate <=> 2,5-Diamino-6-(5'-triphosphoryl-3',4'-trihydroxy-2'-oxopentyl)-amino-4-oxopyrimidine (R05048, EC 3.5.4.16). Catalysed by GTP cyclohydrolase IA: KAQ61_00925.
4. 2,5-Diamino-6-(5'-triphosphoryl-3',4'-trihydroxy-2'-oxopentyl)-amino-4-oxopyrimidine => 7,8-Dihydroneopterin 3'-triphosphate. 7,8-Dihydroneopterin 3'-triphosphate + H2O <=> 2,5-Diamino-6-(5'-triphosphoryl-3',4'-trihydroxy-2'-oxopentyl)-amino-4-oxopyrimidine (R04639, EC 3.5.4.16). Catalysed by GTP cyclohydrolase IA: KAQ61_00925.
5. 7,8-Dihydroneopterin 3'-triphosphate => Dihydroneopterin phosphate. 7,8-Dihydroneopterin 3'-triphosphate + H2O <=> Dihydroneopterin phosphate + Diphosphate (R04638, EC 3.6.1.67). Catalysed by dihydroneopterin triphosphate diphosphatase: nudB (KAQ61_00915).
6. Dihydroneopterin phosphate => 7,8-Dihydroneopterin. Reaction R04621. No gene is listed for this step.
* Alternative to steps 5-6: 7,8-Dihydroneopterin 3'-triphosphate => 7,8-Dihydroneopterin. 7,8-Dihydroneopterin 3'-triphosphate + 3 H2O <=> 7,8-Dihydroneopterin + 3 Orthophosphate (R04620, EC 3.1.3.1). Catalysed by alkaline phosphatase D: KAQ61_18110, KAQ61_02625.
7. 7,8-Dihydroneopterin => 6-(Hydroxymethyl)-7,8-dihydropterin. 7,8-Dihydroneopterin <=> Glycolaldehyde + 6-(Hydroxymethyl)-7,8-dihydropterin (R03504, EC 4.1.2.25). Catalysed by 7,8-dihydroneopterin aldolase/epimerase/oxygenase: KAQ61_13870.
8. 6-(Hydroxymethyl)-7,8-dihydropterin => 6-Hydroxymethyl-7,8-dihydropterin diphosphate. ATP + 6-(Hydroxymethyl)-7,8-dihydropterin <=> AMP + 6-Hydroxymethyl-7,8-dihydropterin diphosphate (R03503, EC 2.7.6.3). Catalysed by 2-amino-4-hydroxy-6-hydroxymethyldihydropteridine diphosphokinase: folK (KAQ61_11185).
9. From the product of step 7: 6-(Hydroxymethyl)-7,8-dihydropterin => Dihydropteroate. 6-(Hydroxymethyl)-7,8-dihydropterin + 4-Aminobenzoate <=> Dihydropteroate + H2O (R03066, EC 2.5.1.15). Catalysed by dihydropteroate synthase: folP (KAQ61_10825).
10. From the product of step 8: 6-Hydroxymethyl-7,8-dihydropterin diphosphate => Dihydropteroate. 6-Hydroxymethyl-7,8-dihydropterin diphosphate + 4-Aminobenzoate <=> Diphosphate + Dihydropteroate (R03067, EC 2.5.1.15). Catalysed by dihydropteroate synthase: folP.
11. Dihydropteroate => Dihydrofolate. ATP + Dihydropteroate + L-Glutamate <=> ADP + Orthophosphate + Dihydrofolate (R02237, EC 6.3.2.12, 6.3.2.17). Catalysed by dihydrofolate synthase / folylpolyglutamate synthase: folC (KAQ61_04875).
12. Dihydrofolate <=> Tetrahydrofolate. Tetrahydrofolate + NAD+ <=> Dihydrofolate + NADH + H+ (R00936, EC 1.5.1.3). Catalysed by dihydrofolate reductase: KAQ61_03805. Alternatively: Tetrahydrofolate + NADP+ <=> Dihydrofolate + NADPH + H+ (R00939, EC 1.5.1.3). Catalysed by dihydrofolate reductase: KAQ61_03805.

## Molybdenum cofactor biosynthesis, GTP => molybdenum cofactor (module M00880, complete in this genome)
1. GTP => (8S)-3',8-Cyclo-7,8-dihydroguanosine 5'-triphosphate. GTP + S-Adenosyl-L-methionine + Reduced acceptor <=> (8S)-3',8-Cyclo-7,8-dihydroguanosine 5'-triphosphate + 5'-Deoxyadenosine + L-Methionine + Acceptor (R09394, EC 4.1.99.22). Catalysed by GTP 3',8-cyclase: moaA (KAQ61_04265).
2. (8S)-3',8-Cyclo-7,8-dihydroguanosine 5'-triphosphate => Precursor Z. (8S)-3',8-Cyclo-7,8-dihydroguanosine 5'-triphosphate + H2O <=> Precursor Z + Diphosphate (R11372, EC 4.6.1.17). Catalysed by cyclic pyranopterin monophosphate synthase: moaC (KAQ61_16100).
3. Precursor Z => Molybdopterin. Precursor Z + 2 Thiocarboxy-[sulfur-carrier protein] <=> Molybdopterin + 2 Sulfur-carrier protein (R09395, EC 2.8.1.12). Catalysed by molybdopterin synthase catalytic subunit: moaE (KAQ61_02280).
4. Molybdopterin => Adenylated molybdopterin. ATP + Molybdopterin <=> Diphosphate + Adenylated molybdopterin (R09726, EC 2.7.7.75). Catalysed by molybdopterin adenylyltransferase: mog (KAQ61_03140).
5. Adenylated molybdopterin => Molybdoenzyme molybdenum cofactor. Adenylated molybdopterin + Molybdate <=> Molybdoenzyme molybdenum cofactor + AMP + H2O (R09735, EC 2.10.1.1). Catalysed by molybdopterin molybdotransferase: KAQ61_02240.

## PreQ1 biosynthesis, GTP => 7-Aminomethyl-7-deazaguanine (module M00988, partly present)
1. GTP => Formamidopyrimidine nucleoside triphosphate. Reaction R00428 (KAQ61_00925), as in step 1 of module M00126.
2. Formamidopyrimidine nucleoside triphosphate => 2,5-Diaminopyrimidine nucleoside triphosphate. Reaction R05046 (KAQ61_00925), as in step 2 of module M00126.
3. 2,5-Diaminopyrimidine nucleoside triphosphate => 2,5-Diamino-6-(5'-triphosphoryl-3',4'-trihydroxy-2'-oxopentyl)-amino-4-oxopyrimidine. Reaction R05048 (KAQ61_00925), as in step 3 of module M00126.
4. 2,5-Diamino-6-(5'-triphosphoryl-3',4'-trihydroxy-2'-oxopentyl)-amino-4-oxopyrimidine => 7,8-Dihydroneopterin 3'-triphosphate. Reaction R04639 (KAQ61_00925), as in step 4 of module M00126.
5. 7,8-Dihydroneopterin 3'-triphosphate => 6-Carboxy-5,6,7,8-tetrahydropterin. Reaction R09959. No gene is listed for this step.
6. 6-Carboxy-5,6,7,8-tetrahydropterin => 7-Carboxy-7-carbaguanine. Reaction R10002. No gene is listed for this step.
7. 7-Carboxy-7-carbaguanine => 7-Cyano-7-carbaguanine. 2 ATP + Ammonia + 7-Carboxy-7-carbaguanine <=> 2 AMP + 2 Diphosphate + 7-Cyano-7-carbaguanine (R09978, EC 6.3.4.20). Catalysed by 7-cyano-7-deazaguanine synthase: queC (KAQ61_13810).
8. 7-Cyano-7-carbaguanine => 7-Aminomethyl-7-carbaguanine. 7-Aminomethyl-7-carbaguanine + 2 NADP+ <=> 7-Cyano-7-carbaguanine + 2 NADPH + 2 H+ (R07605, EC 1.7.1.13). Catalysed by 7-cyano-7-deazaguanine reductase: queF (KAQ61_01860).

## Further reactions
* GTP => 2,5-Diamino-6-(5-phospho-D-ribosylamino)pyrimidin-4(3H)-one. GTP + 4 H2O <=> Formate + 2,5-Diamino-6-(5-phospho-D-ribosylamino)pyrimidin-4(3H)-one + 2 Orthophosphate (R00425, EC 3.5.4.25). Catalysed by 3,4-dihydroxy 2-butanone 4-phosphate synthase / GTP cyclohydrolase II: KAQ61_03715.
* 7,8-Dihydroneopterin => 7,8-Dihydroxanthopterin. 7,8-Dihydroneopterin + Oxygen <=> 7,8-Dihydroxanthopterin + Formate + Glycolaldehyde (R11037, EC 1.13.11.81). Catalysed by 7,8-dihydroneopterin aldolase/epimerase/oxygenase: KAQ61_13870.
* 7,8-Dihydroneopterin <=> 7,8-Dihydromonapterin (R11073, EC 5.1.99.8). Catalysed by 7,8-dihydroneopterin aldolase/epimerase/oxygenase: KAQ61_13870.
* Dihydrofolate <=> Folate. Dihydrofolate + NAD+ <=> Folate + NADH + H+ (R02235, EC 1.5.1.3). Catalysed by dihydrofolate reductase: KAQ61_03805.
* Folate => Tetrahydrofolate. Tetrahydrofolate + 2 NAD+ <=> Folate + 2 NADH + 2 H+ (R00937, EC 1.5.1.3). Catalysed by dihydrofolate reductase: KAQ61_03805.
* Tetrahydrofolate <=> THF-L-glutamate. ATP + Tetrahydrofolate + L-Glutamate <=> ADP + Orthophosphate + THF-L-glutamate (R00942, EC 6.3.2.17). Catalysed by dihydrofolate synthase / folylpolyglutamate synthase: folC.
* Folate => Tetrahydrofolate. Tetrahydrofolate + 2 NADP+ <=> Folate + 2 NADPH + 2 H+ (R00940, EC 1.5.1.3). Catalysed by dihydrofolate reductase: KAQ61_03805.
* Dihydrofolate <=> Folate. Dihydrofolate + NADP+ <=> Folate + NADPH + H+ (R02236, EC 1.5.1.3). Catalysed by dihydrofolate reductase: KAQ61_03805.
* 7,8-Dihydrobiopterin => Tetrahydrobiopterin. Tetrahydrobiopterin + NADP+ <=> 7,8-Dihydrobiopterin + NADPH + H+ (R11765, EC 1.5.1.3). Catalysed by dihydrofolate reductase: KAQ61_03805.
* Molybdoenzyme molybdenum cofactor => Guanylyl molybdenum cofactor. Molybdoenzyme molybdenum cofactor + GTP <=> Guanylyl molybdenum cofactor + Diphosphate (R11581, EC 2.7.7.77). Catalysed by molybdenum cofactor guanylyltransferase: mobA (KAQ61_04260).
* Chorismate => 4-Amino-4-deoxychorismate. Chorismate + L-Glutamine <=> 4-Amino-4-deoxychorismate + L-Glutamate (R01716, EC 2.6.1.85). Catalysed by para-aminobenzoate synthetase / 4-amino-4-deoxychorismate lyase: KAQ61_12320.
* 4-Amino-4-deoxychorismate => 4-Aminobenzoate. 4-Amino-4-deoxychorismate <=> 4-Aminobenzoate + Pyruvate (R05553, EC 4.1.3.38). Catalysed by para-aminobenzoate synthetase / 4-amino-4-deoxychorismate lyase: KAQ61_12320.
* THF-polyglutamate <=> THF-polyglutamate. ATP + THF-polyglutamate(n) + L-Glutamate <=> ADP + Orthophosphate + THF-polyglutamate(n+1) (R04241, EC 6.3.2.17). Catalysed by dihydrofolate synthase / folylpolyglutamate synthase: folC.

## Modules complete in this genome
* Tetrahydrofolate biosynthesis, GTP => THF (M00126)
* Molybdenum cofactor biosynthesis, GTP => molybdenum cofactor (M00880)
